Pathway: Oxidative phosphorylation - Chlamydia crocodili
KEGG pathway ccrd00190
Organism: Chlamydia crocodili (Prokaryotes > Bacteria > Chlamydiota > Chlamydia)
The steps and any description are KEGG's general ones. This genome's genes are matched to them by orthology.
Only part of this genome's gene assignments is listed here.
Class: Metabolism > Energy metabolism

Reactions
* Succinate + Quinone => Fumarate + Hydroquinone. Quinone + Succinate <=> Hydroquinone + Fumarate (R02164, EC 1.3.5.1). Catalysed by succinate dehydrogenase flavoprotein subunit: sdhA (H9Q19_02165); succinate dehydrogenase iron-sulfur subunit: sdhB (H9Q19_02160); succinate dehydrogenase cytochrome b subunit: H9Q19_02170.

Other genes on the map
* H9Q19_00555: cytochrome ubiquinol oxidase subunit I [K00425; EC 7.1.1.7]
* cydB (H9Q19_00550): cytochrome d ubiquinol oxidase subunit II [K00426; EC 7.1.1.7]
* H9Q19_01550: inorganic pyrophosphatase [K01507; EC 3.6.1.1]
* H9Q19_00625: V-type ATP synthase subunit A [K02117; EC 7.1.2.2, 7.2.2.1]
* H9Q19_00620: V-type ATP synthase subunit B [K02118]
* H9Q19_00610: V-type ATP synthase subunit I [K02123]
